Protein modification > phosphorylation > protein serine/threonine phosphatase superfamily > PPM/PP2C Mn/Mg-dependent phosphatase families > clade A phosphatase
Lolium perenne, MapMan bin assignment (PLAZA 5.0)

Identifier: 18.4.25.2.1
Parent bin: Protein modification > phosphorylation > protein serine/threonine phosphatase superfamily > PPM/PP2C Mn/Mg-dependent phosphatase families

Genes assigned to this bin (9):
V3.Lp_chr1_0G15614, V3.Lp_chr1_0G18850, V3.Lp_chr1_0G19808, V3.Lp_chr3_0G14088, V3.Lp_chr3_0G15828, V3.Lp_chr3_0G16178, V3.Lp_chr3_0G20046, V3.Lp_chr4_0G18926, V3.Lp_chr5_0G11314
